Protoporphyrin-IX biosynthesis in Maricaulis maris MCS10

Class: Porphyrin-containing compound metabolism. Proteins placed by automatic annotation (unreviewed entries).

Sub-pathway: 5-aminolevulinate from glycine
Step 1 of 1: 5-aminolevulinate synthase (EC 2.3.1.37). Genes: Mmar10_1540 (Q0APF5)
  succinyl-CoA + glycine + H(+) = 5-aminolevulinate + CO2 + CoA [RHEA:12921]

Sub-pathway: coproporphyrinogen-III from 5-aminolevulinate
Step 1 of 4: porphobilinogen synthase (EC 4.2.1.24). Genes: Mmar10_1547 (Q0APE8)
  2 5-aminolevulinate = porphobilinogen + 2 H2O + H(+) [RHEA:24064]
Step 2 of 4: hydroxymethylbilane synthase (EC 2.5.1.61). Genes: hemC (Mmar10_0040, Q0ATQ1)
  4 porphobilinogen + H2O = hydroxymethylbilane + 4 NH4(+) [RHEA:13185]

Sub-pathway: protoporphyrinogen-IX from coproporphyrinogen-III (AdoMet route)
Step 1 of 1: coproporphyrinogen dehydrogenase (EC 1.3.98.3). Genes: Mmar10_2643 (Q0ALB4)
  coproporphyrinogen III + 2 S-adenosyl-L-methionine = protoporphyrinogen IX + 2 5'-deoxyadenosine + 2 L-methionine + 2 CO2 [RHEA:15425]

Sub-pathway: protoporphyrinogen-IX from coproporphyrinogen-III (O2 route)
Step 1 of 1: coproporphyrinogen oxidase (EC 1.3.3.3). Genes: hemF (Mmar10_0734, Q0ARR0)
  coproporphyrinogen III + O2 + 2 H(+) = protoporphyrinogen IX + 2 CO2 + 2 H2O [RHEA:18257]

Sub-pathway: protoporphyrin-IX from protoporphyrinogen-IX
Step 1 of 1. Genes: Mmar10_2971 (Q0AKE1)
  protoporphyrinogen IX + 3 A = protoporphyrin IX + 3 AH2 [RHEA:62000]
